FAD biosynthesis in Zobellia galactanivorans

Class: Cofactor biosynthesis. Proteins placed by automatic annotation (unreviewed entries).

Sub-pathway: FAD from FMN
Step 1 of 1: FAD synthase (EC 2.7.7.2); riboflavin kinase (EC 2.7.1.26). Genes: ribF (zobellia_2136, F6I9U7)
  FMN + ATP + H(+) = FAD + diphosphate [RHEA:17237]
  riboflavin + ATP = FMN + ADP + H(+) [RHEA:14357]
